One subsystem of EMBL GEMs Proteocatella sphenisci DSM 23131, a genome-scale metabolic model of Proteocatella sphenisci DSM 23131: 3 reactions and 4 genes.
The model file names no subsystems; reactions are grouped by the subsystem or pathway that their identifiers have in BiGG, VMH, KEGG or MetaCyc, so a group may be only a fragment of its pathway.

reaction | equation | compartment | EC | gene rule | PMID
Butyrate kinase | ATP + Butyrate (n-C4:0) -> ADP + Butanoyl phosphate | cytosol | 2.7.2.7 | WP_028828481.1 or WP_028829553.1 | -
Phosphate butyryltransferase | Butanoyl-CoA + Phosphate <-> CoA + Butanoyl phosphate | cytosol | 2.3.1.19 | WP_028828482.1 | -
HCO3 equilibration reaction | CO2 + H2O <-> H+ + Bicarbonate | cytosol | 4.2.1.1 | WP_028829563.1 (can also be spontaneous) | -

Subsystem: Butanoate metabolism